Pathway: Butanoate metabolism - Shewanella sp. FDAARGOS_354
KEGG pathway shf00650
Organism: Shewanella sp. FDAARGOS_354 (Prokaryotes > Bacteria > other Gammaproteobacteria > Shewanella)
The steps and any description are KEGG's general ones. This genome's genes are matched to them by orthology.
Class: Metabolism > Carbohydrate metabolism

## GABA (gamma-Aminobutyrate) shunt (module M00027, partly present)
(1) L-Glutamate => 4-Aminobutanoate. Reaction R00261. No gene is listed for this step.
(2) 4-Aminobutanoate <=> Succinate semialdehyde. 4-Aminobutanoate + 2-Oxoglutarate <=> Succinate semialdehyde + L-Glutamate (R01648, EC 2.6.1.19). Catalysed by 4-aminobutyrate aminotransferase / (S)-3-amino-2-methylpropionate transaminase / 5-aminovalerate transaminase: CEQ32_09560.
(3) Succinate semialdehyde => Succinate. Succinate semialdehyde + NAD+ + H2O <=> Succinate + NADH + H+ (R00713, EC 1.2.1.16). Catalysed by succinate-semialdehyde dehydrogenase / glutarate-semialdehyde dehydrogenase: CEQ32_09565. Alternatively: Succinate semialdehyde + NADP+ + H2O <=> Succinate + NADPH + H+ (R00714, EC 1.2.1.16, 1.2.1.79). Catalysed by succinate-semialdehyde dehydrogenase / glutarate-semialdehyde dehydrogenase: CEQ32_09565.

## Further reactions
* Acetyl-CoA <=> Acetoacetyl-CoA. 2 Acetyl-CoA <=> CoA + Acetoacetyl-CoA (R00238, EC 2.3.1.9). Catalysed by acetyl-CoA C-acetyltransferase: CEQ32_07820.
* (S)-3-Hydroxy-3-methylglutaryl-CoA => Acetoacetate + Acetyl-CoA. (S)-3-Hydroxy-3-methylglutaryl-CoA <=> Acetyl-CoA + Acetoacetate (R01360, EC 4.1.3.4). Catalysed by hydroxymethylglutaryl-CoA lyase: CEQ32_06790.
* Acetoacetate <=> Acetoacetyl-CoA. Succinyl-CoA + Acetoacetate <=> Succinate + Acetoacetyl-CoA (R00410, EC 2.8.3.5). Catalysed by 3-oxoacid CoA-transferase subunit A: CEQ32_06795; 3-oxoacid CoA-transferase subunit B: CEQ32_06800.
* Succinate <=> Fumarate. Quinone + Succinate <=> Hydroquinone + Fumarate (R02164, EC 1.3.5.1). Catalysed by succinate dehydrogenase flavoprotein subunit: CEQ32_14115; succinate dehydrogenase flavoprotein subunit: CEQ32_06630; succinate dehydrogenase iron-sulfur subunit: sdhB (CEQ32_06625); succinate dehydrogenase cytochrome b subunit: sdhC (CEQ32_06640); succinate dehydrogenase membrane anchor subunit: sdhD (CEQ32_06635); succinate dehydrogenase iron-sulfur subunit: frdB (CEQ32_14110); succinate dehydrogenase subunit C: CEQ32_14125, CEQ32_14120.
* Fumarate <=> Succinate. Succinate + 2 Ferricytochrome c <=> Fumarate + 2 Ferrocytochrome c (R13137, EC 1.3.2.4). Catalysed by fumarate reductase (cytochrome): CEQ32_11620.
* Pyruvate => Acetyl-CoA. Acetyl-CoA + Formate <=> CoA + Pyruvate (R00212, EC 2.3.1.54). Catalysed by formate C-acetyltransferase: pflB (CEQ32_01910).
* Pyruvate => (S)-2-Acetolactate. (S)-2-Acetolactate + CO2 <=> 2 Pyruvate (R00226, EC 2.2.1.6). Catalysed by acetolactate synthase I/II/III large subunit: CEQ32_03780, CEQ32_18220; acetolactate synthase I/III small subunit: CEQ32_03775; acetolactate synthase II small subunit: CEQ32_18225.
* Butanal => Butanoyl-CoA. Butanal + CoA + NAD+ <=> Butanoyl-CoA + NADH + H+ (R01172, EC 1.2.1.10). Catalysed by acetaldehyde dehydrogenase / alcohol dehydrogenase: CEQ32_06065.
* Crotonoyl-CoA => Butanoyl-CoA. Butanoyl-CoA + NAD+ <=> Crotonoyl-CoA + NADH + H+ (R01171, EC 1.3.1.44). Catalysed by enoyl-[acyl-carrier protein] reductase / trans-2-enoyl-CoA reductase (NAD+): CEQ32_07240.
* Crotonoyl-CoA <=> (S)-3-Hydroxybutanoyl-CoA. (S)-3-Hydroxybutanoyl-CoA <=> Crotonoyl-CoA + H2O (R03026, EC 4.2.1.17). Catalysed by 3-hydroxyacyl-CoA dehydrogenase / enoyl-CoA hydratase / 3-hydroxybutyryl-CoA epimerase: fadJ (CEQ32_01395); 3-hydroxyacyl-CoA dehydrogenase / enoyl-CoA hydratase / 3-hydroxybutyryl-CoA epimerase / enoyl-CoA isomerase: fadB (CEQ32_16330).
* (S)-3-Hydroxybutanoyl-CoA <=> Acetoacetyl-CoA. (S)-3-Hydroxybutanoyl-CoA + NAD+ <=> Acetoacetyl-CoA + NADH + H+ (R01975, EC 1.1.1.35). Catalysed by 3-hydroxyacyl-CoA dehydrogenase / enoyl-CoA hydratase / 3-hydroxybutyryl-CoA epimerase: fadJ; 3-hydroxyacyl-CoA dehydrogenase / enoyl-CoA hydratase / 3-hydroxybutyryl-CoA epimerase / enoyl-CoA isomerase: fadB.
* (S)-3-Hydroxybutanoyl-CoA <=> (R)-3-Hydroxybutanoyl-CoA (R03276, EC 5.1.2.3). Catalysed by 3-hydroxyacyl-CoA dehydrogenase / enoyl-CoA hydratase / 3-hydroxybutyryl-CoA epimerase: fadJ; 3-hydroxyacyl-CoA dehydrogenase / enoyl-CoA hydratase / 3-hydroxybutyryl-CoA epimerase / enoyl-CoA isomerase: fadB.
* (R)-3-Hydroxybutanoyl-CoA <=> Acetoacetyl-CoA. (R)-3-Hydroxybutanoyl-CoA + NADP+ <=> Acetoacetyl-CoA + NADPH + H+ (R01977, EC 1.1.1.36). Catalysed by acetoacetyl-CoA reductase: CEQ32_00510, CEQ32_00070.
* Glutaconyl-1-CoA => Crotonoyl-CoA. Glutaconyl-1-CoA <=> Crotonoyl-CoA + CO2 (R03028, EC 1.3.8.6, 7.2.4.5). Catalysed by carboxybiotin decarboxylase: CEQ32_02240.
